ecHumanGEM_batch (ecModels, model): Transport reactions (part 1 of 33)
Organism: Homo sapiens
8141 reactions and 608 genes.

1. HMR_7294
   glucosyl-(alpha-D-mannosyl)6-beta-D-mannosyl-diacetylchitobiosyl-L-asparagine (protein) [endoplasmic reticulum] -> glucosyl-(alpha-D-mannosyl)6-beta-D-mannosyl-diacetylchitobiosyl-L-asparagine (protein) [Golgi apparatus]

2. HMR_7295
   (alpha-D-Glucosyl)3-(alpha-D-mannosyl)8-beta-D-mannosyl-diacetylchitobiosyl-L-asparagine (protein) [endoplasmic reticulum] -> (alpha-D-Glucosyl)3-(alpha-D-mannosyl)8-beta-D-mannosyl-diacetylchitobiosyl-L-asparagine (protein) [Golgi apparatus]

3. HMR_7296
   (alpha-D-Glucosyl)2-(alpha-D-mannosyl)8-beta-D-mannosyl-diacetylchitobiosyl-L-asparagine (protein) [endoplasmic reticulum] -> (alpha-D-Glucosyl)2-(alpha-D-mannosyl)8-beta-D-mannosyl-diacetylchitobiosyl-L-asparagine (protein) [Golgi apparatus]

4. HMR_7297
   (alpha-D-Glucosyl)-(alpha-D-mannosyl)8-beta-D-mannosyl-diacetylchitobiosyl-L-asparagine (protein) [endoplasmic reticulum] -> (alpha-D-Glucosyl)-(alpha-D-mannosyl)8-beta-D-mannosyl-diacetylchitobiosyl-L-asparagine (protein) [Golgi apparatus]

5. HMR_7298
   glucosyl-(alpha-D-mannosyl)7-beta-D-mannosyl-diacetylchitobiosyl-L-asparagine, isoform B (protein) [endoplasmic reticulum] -> glucosyl-(alpha-D-mannosyl)7-beta-D-mannosyl-diacetylchitobiosyl-L-asparagine, isoform B (protein) [Golgi apparatus]

6. HMR_7299
   glucosyl-(alpha-D-mannosyl)7-beta-D-mannosyl-diacetylchitobiosyl-L-asparagine, isoform C (protein) [endoplasmic reticulum] -> glucosyl-(alpha-D-mannosyl)7-beta-D-mannosyl-diacetylchitobiosyl-L-asparagine, isoform C (protein) [Golgi apparatus]

7. HMR_7300
   (alpha-D-mannosyl)7-beta-D-mannosyl-diacetylchitobiosyl-L-asparagine, isoform B (protein) [endoplasmic reticulum] -> (alpha-D-mannosyl)7-beta-D-mannosyl-diacetylchitobiosyl-L-asparagine, isoform B (protein) [Golgi apparatus]

8. HMR_1702
   25(R)DHCA-CoA [endoplasmic reticulum] + 2 ATP [endoplasmic reticulum] + 2 H2O [endoplasmic reticulum] -> 25(R)DHCA-CoA [peroxisome] + 2 ADP [endoplasmic reticulum] + 2 H+ [endoplasmic reticulum] + 2 Pi [endoplasmic reticulum]

9. (reversible)
   25(R)DHCA-CoA [peroxisome] -> 25(R)DHCA-CoA [cytosol]

10. HMR 1701
   25(R)DHCA-CoA [cytosol] -> 25(R)DHCA-CoA [peroxisome]

11. HMR 1744
   5beta-cholestan-3alpha,7alpha,12alpha,24(S)-tetrol [cytosol] -> 5beta-cholestan-3alpha,7alpha,12alpha,24(S)-tetrol [mitochondria]

12. HMR 1745
   5beta-cholestan-3alpha,7alpha,24(S)-triol [cytosol] -> 5beta-cholestan-3alpha,7alpha,24(S)-triol [mitochondria]

13. HMR 1752
   tetraHCA [mitochondria] -> tetraHCA [cytosol]

14. HMR 1753
   3,7,24THCA [mitochondria] -> 3,7,24THCA [cytosol]

15. HMR 1758
   25(R)TetraHCA-CoA [cytosol] -> 25(R)TetraHCA-CoA [peroxisome]

16. HMR 1759
   3,7,24THCA-CoA [cytosol] -> 3,7,24THCA-CoA [peroxisome]

17. HMR_9585
   H+ [cytosol] + quinidine [extracellular] -> H+ [extracellular] + quinidine [cytosol]
   Genes: SLC67A1

18. HMR_9586
   Mg2+ [extracellular] -> Mg2+ [cytosol]
   Genes: SLC41A1 or SLC41A2

19. HMR_9587
   Cu2+ [extracellular] -> Cu2+ [cytosol]
   Genes: SLC31A1

20. HMR_0004
   1-acylglycerol-chylomicron pool [extracellular] -> 1-acylglycerol-chylomicron pool [cytosol]

21. HMR 0015
   NEFA blood pool in -> 0.0048 (10Z)-heptadecenoic acid + 0.0016 (11Z,14Z)-eicosadienoic acid + 0.0016 (11Z,14Z,17Z)-eicosatrienoic acid + 0.0001 (13Z)-eicosenoic acid + 0.0001 (13Z)-octadecenoic acid + 0.0001 (13Z,16Z)-docosadienoic acid + 0.0001 (4Z,7Z,10Z,13Z,16Z)-DPA + 0.0001 (6Z,9Z)-octadecadienoic acid + 0.0001 (6Z,9Z,12Z,15Z,18Z)-TPA + 0.0001 (6Z,9Z,12Z,15Z,18Z,21Z)-THA + 0.0001 (7Z)-octadecenoic acid + 0.0001 (7Z)-tetradecenoic acid + 0.0001 (9E)-tetradecenoic acid + 0.0001 (9Z,12Z,15Z,18Z)-TTA + 0.0001 (9Z,12Z,15Z,18Z,21Z)-TPA + 0.0001 10,13,16,19-docosatetraenoic acid + 0.0001 10,13,16-docosatriynoic acid + 0.0001 12,15,18,21-tetracosatetraenoic acid + 0.0001 13,16,19-docosatrienoic acid + 0.0001 7-palmitoleic acid + 0.0001 8,11-eicosadienoic acid + 0.0001 9-eicosenoic acid + 0.0001 9-heptadecylenic acid + 0.0017 adrenic acid + 0.0137 arachidonate + 0.0007 behenic acid + 0.0005 cerotic acid + 0.0001 cis-cetoleic acid + 0.0002 cis-erucic acid + 0.0001 cis-gondoic acid + 0.0001 cis-vaccenic acid + 0.0046 DHA + 0.0025 dihomo-gamma-linolenate + 0.0019 DPA + 0.0011 eicosanoate + 0.0001 elaidate + 0.002 EPA + 0.0048 gamma-linolenate + 0.0001 henicosanoic acid + 0.0034 lauric acid + 0.0012 lignocerate + 0.071 linoleate + 0.0005 linolenate + 0.0056 margaric acid + 0.0005 mead acid + 0.0283 myristic acid + 0.0003 nervonic acid + 0.0001 nonadecylic acid + 0.3746 oleate + 0.0001 omega-3-arachidonic acid + 0.2949 palmitate + 0.0686 palmitolate + 0.003 pentadecylic acid + 0.0001 physeteric acid + 0.1031 stearate + 0.0001 stearidonic acid + 0.0002 tricosanoic acid + 0.0001 tridecylic acid + 0.0001 ximenic acid  (extracellular)

22. HMR 0016
   0.0001 (10Z)-heptadecenoic acid + 0.0023 (11Z,14Z)-eicosadienoic acid + 0.0003 (11Z,14Z,17Z)-eicosatrienoic acid + 0.0002 (13Z)-eicosenoic acid + 0.003 (13Z)-octadecenoic acid + 0.0001 (13Z,16Z)-docosadienoic acid + 0.0001 (4Z,7Z,10Z,13Z,16Z)-DPA + 0.0001 (6Z,9Z)-octadecadienoic acid + 0.0001 (6Z,9Z,12Z,15Z,18Z)-TPA + 0.0001 (6Z,9Z,12Z,15Z,18Z,21Z)-THA + 0.0001 (7Z)-octadecenoic acid + 0.0004 (7Z)-tetradecenoic acid + 0.0023 (9E)-tetradecenoic acid + 0.0001 (9Z,12Z,15Z,18Z)-TTA + 0.0001 (9Z,12Z,15Z,18Z,21Z)-TPA + 0.0001 10,13,16,19-docosatetraenoic acid + 0.0001 10,13,16-docosatriynoic acid + 0.0001 12,15,18,21-tetracosatetraenoic acid + 0.0001 13,16,19-docosatrienoic acid + 0.0045 7-palmitoleic acid + 0.0002 8,11-eicosadienoic acid + 0.001 9-eicosenoic acid + 0.0037 9-heptadecylenic acid + 0.0008 adrenic acid + 0.0051 arachidonate + 0.0002 behenic acid + 0.0001 cerotic acid + 0.0001 cis-cetoleic acid + 0.0002 cis-erucic acid + 0.0046 cis-gondoic acid + 0.0204 cis-vaccenic acid + 0.0012 DHA + 0.0021 dihomo-gamma-linolenate + 0.0009 DPA + 0.0009 eicosanoate + 0.0001 elaidate + 0.0009 EPA + 0.0005 gamma-linolenate + 0.0001 henicosanoic acid + 0.0061 lauric acid + 0.0001 lignocerate + 0.1573 linoleate + 0.0073 linolenate + 0.0001 margaric acid + 0.0001 mead acid + 0.035 myristic acid + 0.0001 nervonic acid + 0.0001 nonadecylic acid + 0.383 oleate + 0.0004 omega-3-arachidonic acid + 0.2478 palmitate + 0.0395 palmitolate + 0.0039 pentadecylic acid + 0.0001 physeteric acid + 0.0613 stearate + 0.0001 stearidonic acid + 0.0001 tricosanoic acid + 0.0001 tridecylic acid + 0.0001 ximenic acid -> NEFA blood pool out  (extracellular)

23. (arm)
   (10Z)-heptadecenoic acid -> pmet_HMR_0240  (extracellular)
   Genes: SLC27A6 or FABP3 or SLC27A1 or CD36 or SLC27A3 or FABP2 or FABP1 or FABP7 or FABP5 or SLC27A4 or FABP6 or FABP4 or FABP12 or FABP9

24. (No1)
   4.6296e-05 prot_Q9Y2P4 [cytosol] + pmet_HMR_0240 [extracellular] -> (10Z)-heptadecenoic acid [cytosol]
   Genes: SLC27A6

25. HMR 0243
   (10Z)-heptadecenoic acid [cytosol] + ATP [cytosol] + H2O [cytosol] -> (10Z)-heptadecenoic acid [extracellular] + ADP [cytosol] + H+ [cytosol] + Pi [cytosol]
   Genes: ABCA1

26. (No2)
   4.6296e-05 prot_P05413 [cytosol] + pmet_HMR_0240 [extracellular] -> (10Z)-heptadecenoic acid [cytosol]
   Genes: FABP3

27. (No3)
   4.6296e-05 prot_Q6PCB7 [cytosol] + pmet_HMR_0240 [extracellular] -> (10Z)-heptadecenoic acid [cytosol]
   Genes: SLC27A1

28. (No4)
   4.6296e-05 prot_P16671 [cytosol] + pmet_HMR_0240 [extracellular] -> (10Z)-heptadecenoic acid [cytosol]
   Genes: CD36

29. (No5)
   4.6296e-05 prot_Q5K4L6 [cytosol] + pmet_HMR_0240 [extracellular] -> (10Z)-heptadecenoic acid [cytosol]
   Genes: SLC27A3

30. (No6)
   4.6296e-05 prot_P12104 [cytosol] + pmet_HMR_0240 [extracellular] -> (10Z)-heptadecenoic acid [cytosol]
   Genes: FABP2

31. (No7)
   4.6296e-05 prot_P07148 [cytosol] + pmet_HMR_0240 [extracellular] -> (10Z)-heptadecenoic acid [cytosol]
   Genes: FABP1

32. (No8)
   4.6296e-05 prot_O15540 [cytosol] + pmet_HMR_0240 [extracellular] -> (10Z)-heptadecenoic acid [cytosol]
   Genes: FABP7

33. (No9)
   4.6296e-05 prot_Q01469 [cytosol] + pmet_HMR_0240 [extracellular] -> (10Z)-heptadecenoic acid [cytosol]
   Genes: FABP5

34. (No10)
   4.6296e-05 prot_Q6P1M0 [cytosol] + pmet_HMR_0240 [extracellular] -> (10Z)-heptadecenoic acid [cytosol]
   Genes: SLC27A4

35. (No11)
   4.6296e-05 prot_P51161 [cytosol] + pmet_HMR_0240 [extracellular] -> (10Z)-heptadecenoic acid [cytosol]
   Genes: FABP6

36. (No12)
   4.6296e-05 prot_P15090 [cytosol] + pmet_HMR_0240 [extracellular] -> (10Z)-heptadecenoic acid [cytosol]
   Genes: FABP4

37. (No13)
   4.6296e-05 prot_A6NFH5 [cytosol] + pmet_HMR_0240 [extracellular] -> (10Z)-heptadecenoic acid [cytosol]
   Genes: FABP12

38. (No14)
   4.6296e-05 prot_Q0Z7S8 [cytosol] + pmet_HMR_0240 [extracellular] -> (10Z)-heptadecenoic acid [cytosol]
   Genes: FABP9

39. (arm)
   (11Z,14Z)-eicosadienoic acid -> pmet_HMR_0428  (extracellular)
   Genes: SLC27A6 or FABP3 or SLC27A1 or CD36 or SLC27A3 or FABP2 or FABP1 or FABP7 or FABP5 or SLC27A4 or FABP6 or FABP4 or FABP12 or FABP9

40. (No1)
   4.6296e-05 prot_Q9Y2P4 [cytosol] + pmet_HMR_0428 [extracellular] -> (11Z,14Z)-eicosadienoic acid [cytosol]
   Genes: SLC27A6

41. HMR 0431
   (11Z,14Z)-eicosadienoic acid [cytosol] + ATP [cytosol] + H2O [cytosol] -> (11Z,14Z)-eicosadienoic acid [extracellular] + ADP [cytosol] + H+ [cytosol] + Pi [cytosol]
   Genes: ABCA1

42. (No2)
   4.6296e-05 prot_P05413 [cytosol] + pmet_HMR_0428 [extracellular] -> (11Z,14Z)-eicosadienoic acid [cytosol]
   Genes: FABP3

43. (No3)
   4.6296e-05 prot_Q6PCB7 [cytosol] + pmet_HMR_0428 [extracellular] -> (11Z,14Z)-eicosadienoic acid [cytosol]
   Genes: SLC27A1

44. (No4)
   4.6296e-05 prot_P16671 [cytosol] + pmet_HMR_0428 [extracellular] -> (11Z,14Z)-eicosadienoic acid [cytosol]
   Genes: CD36

45. (No5)
   4.6296e-05 prot_Q5K4L6 [cytosol] + pmet_HMR_0428 [extracellular] -> (11Z,14Z)-eicosadienoic acid [cytosol]
   Genes: SLC27A3

46. (No6)
   4.6296e-05 prot_P12104 [cytosol] + pmet_HMR_0428 [extracellular] -> (11Z,14Z)-eicosadienoic acid [cytosol]
   Genes: FABP2

47. (No7)
   4.6296e-05 prot_P07148 [cytosol] + pmet_HMR_0428 [extracellular] -> (11Z,14Z)-eicosadienoic acid [cytosol]
   Genes: FABP1

48. (No8)
   4.6296e-05 prot_O15540 [cytosol] + pmet_HMR_0428 [extracellular] -> (11Z,14Z)-eicosadienoic acid [cytosol]
   Genes: FABP7

49. (No9)
   4.6296e-05 prot_Q01469 [cytosol] + pmet_HMR_0428 [extracellular] -> (11Z,14Z)-eicosadienoic acid [cytosol]
   Genes: FABP5

50. (No10)
   4.6296e-05 prot_Q6P1M0 [cytosol] + pmet_HMR_0428 [extracellular] -> (11Z,14Z)-eicosadienoic acid [cytosol]
   Genes: SLC27A4

51. (No11)
   4.6296e-05 prot_P51161 [cytosol] + pmet_HMR_0428 [extracellular] -> (11Z,14Z)-eicosadienoic acid [cytosol]
   Genes: FABP6

52. (No12)
   4.6296e-05 prot_P15090 [cytosol] + pmet_HMR_0428 [extracellular] -> (11Z,14Z)-eicosadienoic acid [cytosol]
   Genes: FABP4

53. (No13)
   4.6296e-05 prot_A6NFH5 [cytosol] + pmet_HMR_0428 [extracellular] -> (11Z,14Z)-eicosadienoic acid [cytosol]
   Genes: FABP12

54. (No14)
   4.6296e-05 prot_Q0Z7S8 [cytosol] + pmet_HMR_0428 [extracellular] -> (11Z,14Z)-eicosadienoic acid [cytosol]
   Genes: FABP9

55. (arm)
   (11Z,14Z,17Z)-eicosatrienoic acid -> pmet_HMR_0380  (extracellular)
   Genes: SLC27A6 or FABP3 or SLC27A1 or CD36 or SLC27A3 or FABP2 or FABP1 or FABP7 or FABP5 or SLC27A4 or FABP6 or FABP4 or FABP12 or FABP9

56. (No1)
   4.6296e-05 prot_Q9Y2P4 [cytosol] + pmet_HMR_0380 [extracellular] -> (11Z,14Z,17Z)-eicosatrienoic acid [cytosol]
   Genes: SLC27A6

57. HMR 0383
   (11Z,14Z,17Z)-eicosatrienoic acid [cytosol] + ATP [cytosol] + H2O [cytosol] -> (11Z,14Z,17Z)-eicosatrienoic acid [extracellular] + ADP [cytosol] + H+ [cytosol] + Pi [cytosol]
   Genes: ABCA1

58. (No2)
   4.6296e-05 prot_P05413 [cytosol] + pmet_HMR_0380 [extracellular] -> (11Z,14Z,17Z)-eicosatrienoic acid [cytosol]
   Genes: FABP3

59. (No3)
   4.6296e-05 prot_Q6PCB7 [cytosol] + pmet_HMR_0380 [extracellular] -> (11Z,14Z,17Z)-eicosatrienoic acid [cytosol]
   Genes: SLC27A1

60. (No4)
   4.6296e-05 prot_P16671 [cytosol] + pmet_HMR_0380 [extracellular] -> (11Z,14Z,17Z)-eicosatrienoic acid [cytosol]
   Genes: CD36

61. (No5)
   4.6296e-05 prot_Q5K4L6 [cytosol] + pmet_HMR_0380 [extracellular] -> (11Z,14Z,17Z)-eicosatrienoic acid [cytosol]
   Genes: SLC27A3

62. (No6)
   4.6296e-05 prot_P12104 [cytosol] + pmet_HMR_0380 [extracellular] -> (11Z,14Z,17Z)-eicosatrienoic acid [cytosol]
   Genes: FABP2

63. (No7)
   4.6296e-05 prot_P07148 [cytosol] + pmet_HMR_0380 [extracellular] -> (11Z,14Z,17Z)-eicosatrienoic acid [cytosol]
   Genes: FABP1

64. (No8)
   4.6296e-05 prot_O15540 [cytosol] + pmet_HMR_0380 [extracellular] -> (11Z,14Z,17Z)-eicosatrienoic acid [cytosol]
   Genes: FABP7

65. (No9)
   4.6296e-05 prot_Q01469 [cytosol] + pmet_HMR_0380 [extracellular] -> (11Z,14Z,17Z)-eicosatrienoic acid [cytosol]
   Genes: FABP5

66. (No10)
   4.6296e-05 prot_Q6P1M0 [cytosol] + pmet_HMR_0380 [extracellular] -> (11Z,14Z,17Z)-eicosatrienoic acid [cytosol]
   Genes: SLC27A4

67. (No11)
   4.6296e-05 prot_P51161 [cytosol] + pmet_HMR_0380 [extracellular] -> (11Z,14Z,17Z)-eicosatrienoic acid [cytosol]
   Genes: FABP6

68. (No12)
   4.6296e-05 prot_P15090 [cytosol] + pmet_HMR_0380 [extracellular] -> (11Z,14Z,17Z)-eicosatrienoic acid [cytosol]
   Genes: FABP4

69. (No13)
   4.6296e-05 prot_A6NFH5 [cytosol] + pmet_HMR_0380 [extracellular] -> (11Z,14Z,17Z)-eicosatrienoic acid [cytosol]
   Genes: FABP12

70. (No14)
   4.6296e-05 prot_Q0Z7S8 [cytosol] + pmet_HMR_0380 [extracellular] -> (11Z,14Z,17Z)-eicosatrienoic acid [cytosol]
   Genes: FABP9

71. (arm)
   (13Z)-eicosenoic acid -> pmet_HMR_0288  (extracellular)
   Genes: SLC27A6 or FABP3 or SLC27A1 or CD36 or SLC27A3 or FABP2 or FABP1 or FABP7 or FABP5 or SLC27A4 or FABP6 or FABP4 or FABP12 or FABP9

72. (No1)
   4.6296e-05 prot_Q9Y2P4 [cytosol] + pmet_HMR_0288 [extracellular] -> (13Z)-eicosenoic acid [cytosol]
   Genes: SLC27A6

73. HMR 0291
   (13Z)-eicosenoic acid [cytosol] + ATP [cytosol] + H2O [cytosol] -> (13Z)-eicosenoic acid [extracellular] + ADP [cytosol] + H+ [cytosol] + Pi [cytosol]
   Genes: ABCA1

74. (No2)
   4.6296e-05 prot_P05413 [cytosol] + pmet_HMR_0288 [extracellular] -> (13Z)-eicosenoic acid [cytosol]
   Genes: FABP3

75. (No3)
   4.6296e-05 prot_Q6PCB7 [cytosol] + pmet_HMR_0288 [extracellular] -> (13Z)-eicosenoic acid [cytosol]
   Genes: SLC27A1

76. (No4)
   4.6296e-05 prot_P16671 [cytosol] + pmet_HMR_0288 [extracellular] -> (13Z)-eicosenoic acid [cytosol]
   Genes: CD36

77. (No5)
   4.6296e-05 prot_Q5K4L6 [cytosol] + pmet_HMR_0288 [extracellular] -> (13Z)-eicosenoic acid [cytosol]
   Genes: SLC27A3

78. (No6)
   4.6296e-05 prot_P12104 [cytosol] + pmet_HMR_0288 [extracellular] -> (13Z)-eicosenoic acid [cytosol]
   Genes: FABP2

79. (No7)
   4.6296e-05 prot_P07148 [cytosol] + pmet_HMR_0288 [extracellular] -> (13Z)-eicosenoic acid [cytosol]
   Genes: FABP1

80. (No8)
   4.6296e-05 prot_O15540 [cytosol] + pmet_HMR_0288 [extracellular] -> (13Z)-eicosenoic acid [cytosol]
   Genes: FABP7

81. (No9)
   4.6296e-05 prot_Q01469 [cytosol] + pmet_HMR_0288 [extracellular] -> (13Z)-eicosenoic acid [cytosol]
   Genes: FABP5

82. (No10)
   4.6296e-05 prot_Q6P1M0 [cytosol] + pmet_HMR_0288 [extracellular] -> (13Z)-eicosenoic acid [cytosol]
   Genes: SLC27A4

83. (No11)
   4.6296e-05 prot_P51161 [cytosol] + pmet_HMR_0288 [extracellular] -> (13Z)-eicosenoic acid [cytosol]
   Genes: FABP6

84. (No12)
   4.6296e-05 prot_P15090 [cytosol] + pmet_HMR_0288 [extracellular] -> (13Z)-eicosenoic acid [cytosol]
   Genes: FABP4

85. (No13)
   4.6296e-05 prot_A6NFH5 [cytosol] + pmet_HMR_0288 [extracellular] -> (13Z)-eicosenoic acid [cytosol]
   Genes: FABP12

86. (No14)
   4.6296e-05 prot_Q0Z7S8 [cytosol] + pmet_HMR_0288 [extracellular] -> (13Z)-eicosenoic acid [cytosol]
   Genes: FABP9

87. (arm)
   (13Z)-octadecenoic acid -> pmet_HMR_0254  (extracellular)
   Genes: SLC27A6 or FABP3 or SLC27A1 or CD36 or SLC27A3 or FABP2 or FABP1 or FABP7 or FABP5 or SLC27A4 or FABP6 or FABP4 or FABP12 or FABP9

88. (No1)
   4.6296e-05 prot_Q9Y2P4 [cytosol] + pmet_HMR_0254 [extracellular] -> (13Z)-octadecenoic acid [cytosol]
   Genes: SLC27A6

89. HMR 0257
   (13Z)-octadecenoic acid [cytosol] + ATP [cytosol] + H2O [cytosol] -> (13Z)-octadecenoic acid [extracellular] + ADP [cytosol] + H+ [cytosol] + Pi [cytosol]
   Genes: ABCA1

90. (No2)
   4.6296e-05 prot_P05413 [cytosol] + pmet_HMR_0254 [extracellular] -> (13Z)-octadecenoic acid [cytosol]
   Genes: FABP3

91. (No3)
   4.6296e-05 prot_Q6PCB7 [cytosol] + pmet_HMR_0254 [extracellular] -> (13Z)-octadecenoic acid [cytosol]
   Genes: SLC27A1

92. (No4)
   4.6296e-05 prot_P16671 [cytosol] + pmet_HMR_0254 [extracellular] -> (13Z)-octadecenoic acid [cytosol]
   Genes: CD36

93. (No5)
   4.6296e-05 prot_Q5K4L6 [cytosol] + pmet_HMR_0254 [extracellular] -> (13Z)-octadecenoic acid [cytosol]
   Genes: SLC27A3

94. (No6)
   4.6296e-05 prot_P12104 [cytosol] + pmet_HMR_0254 [extracellular] -> (13Z)-octadecenoic acid [cytosol]
   Genes: FABP2

95. (No7)
   4.6296e-05 prot_P07148 [cytosol] + pmet_HMR_0254 [extracellular] -> (13Z)-octadecenoic acid [cytosol]
   Genes: FABP1

96. (No8)
   4.6296e-05 prot_O15540 [cytosol] + pmet_HMR_0254 [extracellular] -> (13Z)-octadecenoic acid [cytosol]
   Genes: FABP7

97. (No9)
   4.6296e-05 prot_Q01469 [cytosol] + pmet_HMR_0254 [extracellular] -> (13Z)-octadecenoic acid [cytosol]
   Genes: FABP5

98. (No10)
   4.6296e-05 prot_Q6P1M0 [cytosol] + pmet_HMR_0254 [extracellular] -> (13Z)-octadecenoic acid [cytosol]
   Genes: SLC27A4

99. (No11)
   4.6296e-05 prot_P51161 [cytosol] + pmet_HMR_0254 [extracellular] -> (13Z)-octadecenoic acid [cytosol]
   Genes: FABP6

100. (No12)
   4.6296e-05 prot_P15090 [cytosol] + pmet_HMR_0254 [extracellular] -> (13Z)-octadecenoic acid [cytosol]
   Genes: FABP4

101. (No13)
   4.6296e-05 prot_A6NFH5 [cytosol] + pmet_HMR_0254 [extracellular] -> (13Z)-octadecenoic acid [cytosol]
   Genes: FABP12

102. (No14)
   4.6296e-05 prot_Q0Z7S8 [cytosol] + pmet_HMR_0254 [extracellular] -> (13Z)-octadecenoic acid [cytosol]
   Genes: FABP9

103. (arm)
   (13Z,16Z)-docosadienoic acid -> pmet_HMR_0432  (extracellular)
   Genes: SLC27A6 or FABP3 or SLC27A1 or CD36 or SLC27A3 or FABP2 or FABP1 or FABP7 or FABP5 or SLC27A4 or FABP6 or FABP4 or FABP12 or FABP9

104. (No1)
   4.6296e-05 prot_Q9Y2P4 [cytosol] + pmet_HMR_0432 [extracellular] -> (13Z,16Z)-docosadienoic acid [cytosol]
   Genes: SLC27A6

105. HMR 0435
   (13Z,16Z)-docosadienoic acid [cytosol] + ATP [cytosol] + H2O [cytosol] -> (13Z,16Z)-docosadienoic acid [extracellular] + ADP [cytosol] + H+ [cytosol] + Pi [cytosol]
   Genes: ABCA1

106. (No2)
   4.6296e-05 prot_P05413 [cytosol] + pmet_HMR_0432 [extracellular] -> (13Z,16Z)-docosadienoic acid [cytosol]
   Genes: FABP3

107. (No3)
   4.6296e-05 prot_Q6PCB7 [cytosol] + pmet_HMR_0432 [extracellular] -> (13Z,16Z)-docosadienoic acid [cytosol]
   Genes: SLC27A1

108. (No4)
   4.6296e-05 prot_P16671 [cytosol] + pmet_HMR_0432 [extracellular] -> (13Z,16Z)-docosadienoic acid [cytosol]
   Genes: CD36

109. (No5)
   4.6296e-05 prot_Q5K4L6 [cytosol] + pmet_HMR_0432 [extracellular] -> (13Z,16Z)-docosadienoic acid [cytosol]
   Genes: SLC27A3

110. (No6)
   4.6296e-05 prot_P12104 [cytosol] + pmet_HMR_0432 [extracellular] -> (13Z,16Z)-docosadienoic acid [cytosol]
   Genes: FABP2

111. (No7)
   4.6296e-05 prot_P07148 [cytosol] + pmet_HMR_0432 [extracellular] -> (13Z,16Z)-docosadienoic acid [cytosol]
   Genes: FABP1

112. (No8)
   4.6296e-05 prot_O15540 [cytosol] + pmet_HMR_0432 [extracellular] -> (13Z,16Z)-docosadienoic acid [cytosol]
   Genes: FABP7

113. (No9)
   4.6296e-05 prot_Q01469 [cytosol] + pmet_HMR_0432 [extracellular] -> (13Z,16Z)-docosadienoic acid [cytosol]
   Genes: FABP5

114. (No10)
   4.6296e-05 prot_Q6P1M0 [cytosol] + pmet_HMR_0432 [extracellular] -> (13Z,16Z)-docosadienoic acid [cytosol]
   Genes: SLC27A4

115. (No11)
   4.6296e-05 prot_P51161 [cytosol] + pmet_HMR_0432 [extracellular] -> (13Z,16Z)-docosadienoic acid [cytosol]
   Genes: FABP6

116. (No12)
   4.6296e-05 prot_P15090 [cytosol] + pmet_HMR_0432 [extracellular] -> (13Z,16Z)-docosadienoic acid [cytosol]
   Genes: FABP4

117. (No13)
   4.6296e-05 prot_A6NFH5 [cytosol] + pmet_HMR_0432 [extracellular] -> (13Z,16Z)-docosadienoic acid [cytosol]
   Genes: FABP12

118. (No14)
   4.6296e-05 prot_Q0Z7S8 [cytosol] + pmet_HMR_0432 [extracellular] -> (13Z,16Z)-docosadienoic acid [cytosol]
   Genes: FABP9

119. (arm)
   (4Z,7Z,10Z,13Z,16Z)-DPA -> pmet_HMR_0424  (extracellular)
   Genes: SLC27A6 or FABP3 or SLC27A1 or CD36 or SLC27A3 or FABP2 or FABP1 or FABP7 or FABP5 or SLC27A4 or FABP6 or FABP4 or FABP12 or FABP9

120. (No1)
   4.6296e-05 prot_Q9Y2P4 [cytosol] + pmet_HMR_0424 [extracellular] -> (4Z,7Z,10Z,13Z,16Z)-DPA [cytosol]
   Genes: SLC27A6

121. HMR 0427
   (4Z,7Z,10Z,13Z,16Z)-DPA [cytosol] + ATP [cytosol] + H2O [cytosol] -> (4Z,7Z,10Z,13Z,16Z)-DPA [extracellular] + ADP [cytosol] + H+ [cytosol] + Pi [cytosol]
   Genes: ABCA1

122. (No2)
   4.6296e-05 prot_P05413 [cytosol] + pmet_HMR_0424 [extracellular] -> (4Z,7Z,10Z,13Z,16Z)-DPA [cytosol]
   Genes: FABP3

123. (No3)
   4.6296e-05 prot_Q6PCB7 [cytosol] + pmet_HMR_0424 [extracellular] -> (4Z,7Z,10Z,13Z,16Z)-DPA [cytosol]
   Genes: SLC27A1

124. (No4)
   4.6296e-05 prot_P16671 [cytosol] + pmet_HMR_0424 [extracellular] -> (4Z,7Z,10Z,13Z,16Z)-DPA [cytosol]
   Genes: CD36

125. (No5)
   4.6296e-05 prot_Q5K4L6 [cytosol] + pmet_HMR_0424 [extracellular] -> (4Z,7Z,10Z,13Z,16Z)-DPA [cytosol]
   Genes: SLC27A3

126. (No6)
   4.6296e-05 prot_P12104 [cytosol] + pmet_HMR_0424 [extracellular] -> (4Z,7Z,10Z,13Z,16Z)-DPA [cytosol]
   Genes: FABP2

127. (No7)
   4.6296e-05 prot_P07148 [cytosol] + pmet_HMR_0424 [extracellular] -> (4Z,7Z,10Z,13Z,16Z)-DPA [cytosol]
   Genes: FABP1

128. (No8)
   4.6296e-05 prot_O15540 [cytosol] + pmet_HMR_0424 [extracellular] -> (4Z,7Z,10Z,13Z,16Z)-DPA [cytosol]
   Genes: FABP7

129. (No9)
   4.6296e-05 prot_Q01469 [cytosol] + pmet_HMR_0424 [extracellular] -> (4Z,7Z,10Z,13Z,16Z)-DPA [cytosol]
   Genes: FABP5

130. (No10)
   4.6296e-05 prot_Q6P1M0 [cytosol] + pmet_HMR_0424 [extracellular] -> (4Z,7Z,10Z,13Z,16Z)-DPA [cytosol]
   Genes: SLC27A4

131. (No11)
   4.6296e-05 prot_P51161 [cytosol] + pmet_HMR_0424 [extracellular] -> (4Z,7Z,10Z,13Z,16Z)-DPA [cytosol]
   Genes: FABP6

132. (No12)
   4.6296e-05 prot_P15090 [cytosol] + pmet_HMR_0424 [extracellular] -> (4Z,7Z,10Z,13Z,16Z)-DPA [cytosol]
   Genes: FABP4

133. (No13)
   4.6296e-05 prot_A6NFH5 [cytosol] + pmet_HMR_0424 [extracellular] -> (4Z,7Z,10Z,13Z,16Z)-DPA [cytosol]
   Genes: FABP12

134. (No14)
   4.6296e-05 prot_Q0Z7S8 [cytosol] + pmet_HMR_0424 [extracellular] -> (4Z,7Z,10Z,13Z,16Z)-DPA [cytosol]
   Genes: FABP9

135. (arm)
   (6Z,9Z)-octadecadienoic acid -> pmet_HMR_0274  (extracellular)
   Genes: SLC27A6 or FABP3 or SLC27A1 or CD36 or SLC27A3 or FABP2 or FABP1 or FABP7 or FABP5 or SLC27A4 or FABP6 or FABP4 or FABP12 or FABP9

136. (No1)
   4.6296e-05 prot_Q9Y2P4 [cytosol] + pmet_HMR_0274 [extracellular] -> (6Z,9Z)-octadecadienoic acid [cytosol]
   Genes: SLC27A6

137. HMR 0277
   (6Z,9Z)-octadecadienoic acid [cytosol] + ATP [cytosol] + H2O [cytosol] -> (6Z,9Z)-octadecadienoic acid [extracellular] + ADP [cytosol] + H+ [cytosol] + Pi [cytosol]
   Genes: ABCA1

138. (No2)
   4.6296e-05 prot_P05413 [cytosol] + pmet_HMR_0274 [extracellular] -> (6Z,9Z)-octadecadienoic acid [cytosol]
   Genes: FABP3

139. (No3)
   4.6296e-05 prot_Q6PCB7 [cytosol] + pmet_HMR_0274 [extracellular] -> (6Z,9Z)-octadecadienoic acid [cytosol]
   Genes: SLC27A1

140. (No4)
   4.6296e-05 prot_P16671 [cytosol] + pmet_HMR_0274 [extracellular] -> (6Z,9Z)-octadecadienoic acid [cytosol]
   Genes: CD36

141. (No5)
   4.6296e-05 prot_Q5K4L6 [cytosol] + pmet_HMR_0274 [extracellular] -> (6Z,9Z)-octadecadienoic acid [cytosol]
   Genes: SLC27A3

142. (No6)
   4.6296e-05 prot_P12104 [cytosol] + pmet_HMR_0274 [extracellular] -> (6Z,9Z)-octadecadienoic acid [cytosol]
   Genes: FABP2

143. (No7)
   4.6296e-05 prot_P07148 [cytosol] + pmet_HMR_0274 [extracellular] -> (6Z,9Z)-octadecadienoic acid [cytosol]
   Genes: FABP1

144. (No8)
   4.6296e-05 prot_O15540 [cytosol] + pmet_HMR_0274 [extracellular] -> (6Z,9Z)-octadecadienoic acid [cytosol]
   Genes: FABP7

145. (No9)
   4.6296e-05 prot_Q01469 [cytosol] + pmet_HMR_0274 [extracellular] -> (6Z,9Z)-octadecadienoic acid [cytosol]
   Genes: FABP5

146. (No10)
   4.6296e-05 prot_Q6P1M0 [cytosol] + pmet_HMR_0274 [extracellular] -> (6Z,9Z)-octadecadienoic acid [cytosol]
   Genes: SLC27A4

147. (No11)
   4.6296e-05 prot_P51161 [cytosol] + pmet_HMR_0274 [extracellular] -> (6Z,9Z)-octadecadienoic acid [cytosol]
   Genes: FABP6

148. (No12)
   4.6296e-05 prot_P15090 [cytosol] + pmet_HMR_0274 [extracellular] -> (6Z,9Z)-octadecadienoic acid [cytosol]
   Genes: FABP4

149. (No13)
   4.6296e-05 prot_A6NFH5 [cytosol] + pmet_HMR_0274 [extracellular] -> (6Z,9Z)-octadecadienoic acid [cytosol]
   Genes: FABP12

150. (No14)
   4.6296e-05 prot_Q0Z7S8 [cytosol] + pmet_HMR_0274 [extracellular] -> (6Z,9Z)-octadecadienoic acid [cytosol]
   Genes: FABP9

151. (arm)
   (6Z,9Z,12Z,15Z,18Z)-TPA -> pmet_HMR_0420  (extracellular)
   Genes: SLC27A6 or FABP3 or SLC27A1 or CD36 or SLC27A3 or FABP2 or FABP1 or FABP7 or FABP5 or SLC27A4 or FABP6 or FABP4 or FABP12 or FABP9

152. (No1)
   4.6296e-05 prot_Q9Y2P4 [cytosol] + pmet_HMR_0420 [extracellular] -> (6Z,9Z,12Z,15Z,18Z)-TPA [cytosol]
   Genes: SLC27A6

153. HMR 0423
   (6Z,9Z,12Z,15Z,18Z)-TPA [cytosol] + ATP [cytosol] + H2O [cytosol] -> (6Z,9Z,12Z,15Z,18Z)-TPA [extracellular] + ADP [cytosol] + H+ [cytosol] + Pi [cytosol]
   Genes: ABCA1

154. (No2)
   4.6296e-05 prot_P05413 [cytosol] + pmet_HMR_0420 [extracellular] -> (6Z,9Z,12Z,15Z,18Z)-TPA [cytosol]
   Genes: FABP3

155. (No3)
   4.6296e-05 prot_Q6PCB7 [cytosol] + pmet_HMR_0420 [extracellular] -> (6Z,9Z,12Z,15Z,18Z)-TPA [cytosol]
   Genes: SLC27A1

156. (No4)
   4.6296e-05 prot_P16671 [cytosol] + pmet_HMR_0420 [extracellular] -> (6Z,9Z,12Z,15Z,18Z)-TPA [cytosol]
   Genes: CD36

157. (No5)
   4.6296e-05 prot_Q5K4L6 [cytosol] + pmet_HMR_0420 [extracellular] -> (6Z,9Z,12Z,15Z,18Z)-TPA [cytosol]
   Genes: SLC27A3

158. (No6)
   4.6296e-05 prot_P12104 [cytosol] + pmet_HMR_0420 [extracellular] -> (6Z,9Z,12Z,15Z,18Z)-TPA [cytosol]
   Genes: FABP2

159. (No7)
   4.6296e-05 prot_P07148 [cytosol] + pmet_HMR_0420 [extracellular] -> (6Z,9Z,12Z,15Z,18Z)-TPA [cytosol]
   Genes: FABP1

160. (No8)
   4.6296e-05 prot_O15540 [cytosol] + pmet_HMR_0420 [extracellular] -> (6Z,9Z,12Z,15Z,18Z)-TPA [cytosol]
   Genes: FABP7

161. (No9)
   4.6296e-05 prot_Q01469 [cytosol] + pmet_HMR_0420 [extracellular] -> (6Z,9Z,12Z,15Z,18Z)-TPA [cytosol]
   Genes: FABP5

162. (No10)
   4.6296e-05 prot_Q6P1M0 [cytosol] + pmet_HMR_0420 [extracellular] -> (6Z,9Z,12Z,15Z,18Z)-TPA [cytosol]
   Genes: SLC27A4

163. (No11)
   4.6296e-05 prot_P51161 [cytosol] + pmet_HMR_0420 [extracellular] -> (6Z,9Z,12Z,15Z,18Z)-TPA [cytosol]
   Genes: FABP6

164. (No12)
   4.6296e-05 prot_P15090 [cytosol] + pmet_HMR_0420 [extracellular] -> (6Z,9Z,12Z,15Z,18Z)-TPA [cytosol]
   Genes: FABP4

165. (No13)
   4.6296e-05 prot_A6NFH5 [cytosol] + pmet_HMR_0420 [extracellular] -> (6Z,9Z,12Z,15Z,18Z)-TPA [cytosol]
   Genes: FABP12

166. (No14)
   4.6296e-05 prot_Q0Z7S8 [cytosol] + pmet_HMR_0420 [extracellular] -> (6Z,9Z,12Z,15Z,18Z)-TPA [cytosol]
   Genes: FABP9

167. (arm)
   (6Z,9Z,12Z,15Z,18Z,21Z)-THA -> pmet_HMR_0372  (extracellular)
   Genes: SLC27A6 or FABP3 or SLC27A1 or CD36 or SLC27A3 or FABP2 or FABP1 or FABP7 or FABP5 or SLC27A4 or FABP6 or FABP4 or FABP12 or FABP9

168. (No1)
   4.6296e-05 prot_Q9Y2P4 [cytosol] + pmet_HMR_0372 [extracellular] -> (6Z,9Z,12Z,15Z,18Z,21Z)-THA [cytosol]
   Genes: SLC27A6

169. HMR 0375
   (6Z,9Z,12Z,15Z,18Z,21Z)-THA [cytosol] + ATP [cytosol] + H2O [cytosol] -> (6Z,9Z,12Z,15Z,18Z,21Z)-THA [extracellular] + ADP [cytosol] + H+ [cytosol] + Pi [cytosol]
   Genes: ABCA1

170. (No2)
   4.6296e-05 prot_P05413 [cytosol] + pmet_HMR_0372 [extracellular] -> (6Z,9Z,12Z,15Z,18Z,21Z)-THA [cytosol]
   Genes: FABP3

171. (No3)
   4.6296e-05 prot_Q6PCB7 [cytosol] + pmet_HMR_0372 [extracellular] -> (6Z,9Z,12Z,15Z,18Z,21Z)-THA [cytosol]
   Genes: SLC27A1

172. (No4)
   4.6296e-05 prot_P16671 [cytosol] + pmet_HMR_0372 [extracellular] -> (6Z,9Z,12Z,15Z,18Z,21Z)-THA [cytosol]
   Genes: CD36

173. (No5)
   4.6296e-05 prot_Q5K4L6 [cytosol] + pmet_HMR_0372 [extracellular] -> (6Z,9Z,12Z,15Z,18Z,21Z)-THA [cytosol]
   Genes: SLC27A3

174. (No6)
   4.6296e-05 prot_P12104 [cytosol] + pmet_HMR_0372 [extracellular] -> (6Z,9Z,12Z,15Z,18Z,21Z)-THA [cytosol]
   Genes: FABP2

175. (No7)
   4.6296e-05 prot_P07148 [cytosol] + pmet_HMR_0372 [extracellular] -> (6Z,9Z,12Z,15Z,18Z,21Z)-THA [cytosol]
   Genes: FABP1

176. (No8)
   4.6296e-05 prot_O15540 [cytosol] + pmet_HMR_0372 [extracellular] -> (6Z,9Z,12Z,15Z,18Z,21Z)-THA [cytosol]
   Genes: FABP7

177. (No9)
   4.6296e-05 prot_Q01469 [cytosol] + pmet_HMR_0372 [extracellular] -> (6Z,9Z,12Z,15Z,18Z,21Z)-THA [cytosol]
   Genes: FABP5

178. (No10)
   4.6296e-05 prot_Q6P1M0 [cytosol] + pmet_HMR_0372 [extracellular] -> (6Z,9Z,12Z,15Z,18Z,21Z)-THA [cytosol]
   Genes: SLC27A4

179. (No11)
   4.6296e-05 prot_P51161 [cytosol] + pmet_HMR_0372 [extracellular] -> (6Z,9Z,12Z,15Z,18Z,21Z)-THA [cytosol]
   Genes: FABP6

180. (No12)
   4.6296e-05 prot_P15090 [cytosol] + pmet_HMR_0372 [extracellular] -> (6Z,9Z,12Z,15Z,18Z,21Z)-THA [cytosol]
   Genes: FABP4

181. (No13)
   4.6296e-05 prot_A6NFH5 [cytosol] + pmet_HMR_0372 [extracellular] -> (6Z,9Z,12Z,15Z,18Z,21Z)-THA [cytosol]
   Genes: FABP12

182. (No14)
   4.6296e-05 prot_Q0Z7S8 [cytosol] + pmet_HMR_0372 [extracellular] -> (6Z,9Z,12Z,15Z,18Z,21Z)-THA [cytosol]
   Genes: FABP9

183. (arm)
   (7Z)-octadecenoic acid -> pmet_HMR_0270  (extracellular)
   Genes: SLC27A6 or FABP3 or SLC27A1 or CD36 or SLC27A3 or FABP2 or FABP1 or FABP7 or FABP5 or SLC27A4 or FABP6 or FABP4 or FABP12 or FABP9

184. (No1)
   4.6296e-05 prot_Q9Y2P4 [cytosol] + pmet_HMR_0270 [extracellular] -> (7Z)-octadecenoic acid [cytosol]
   Genes: SLC27A6

185. HMR 0273
   (7Z)-octadecenoic acid [cytosol] + ATP [cytosol] + H2O [cytosol] -> (7Z)-octadecenoic acid [extracellular] + ADP [cytosol] + H+ [cytosol] + Pi [cytosol]
   Genes: ABCA1

186. (No2)
   4.6296e-05 prot_P05413 [cytosol] + pmet_HMR_0270 [extracellular] -> (7Z)-octadecenoic acid [cytosol]
   Genes: FABP3

187. (No3)
   4.6296e-05 prot_Q6PCB7 [cytosol] + pmet_HMR_0270 [extracellular] -> (7Z)-octadecenoic acid [cytosol]
   Genes: SLC27A1

188. (No4)
   4.6296e-05 prot_P16671 [cytosol] + pmet_HMR_0270 [extracellular] -> (7Z)-octadecenoic acid [cytosol]
   Genes: CD36

189. (No5)
   4.6296e-05 prot_Q5K4L6 [cytosol] + pmet_HMR_0270 [extracellular] -> (7Z)-octadecenoic acid [cytosol]
   Genes: SLC27A3

190. (No6)
   4.6296e-05 prot_P12104 [cytosol] + pmet_HMR_0270 [extracellular] -> (7Z)-octadecenoic acid [cytosol]
   Genes: FABP2

191. (No7)
   4.6296e-05 prot_P07148 [cytosol] + pmet_HMR_0270 [extracellular] -> (7Z)-octadecenoic acid [cytosol]
   Genes: FABP1

192. (No8)
   4.6296e-05 prot_O15540 [cytosol] + pmet_HMR_0270 [extracellular] -> (7Z)-octadecenoic acid [cytosol]
   Genes: FABP7

193. (No9)
   4.6296e-05 prot_Q01469 [cytosol] + pmet_HMR_0270 [extracellular] -> (7Z)-octadecenoic acid [cytosol]
   Genes: FABP5

194. (No10)
   4.6296e-05 prot_Q6P1M0 [cytosol] + pmet_HMR_0270 [extracellular] -> (7Z)-octadecenoic acid [cytosol]
   Genes: SLC27A4

195. (No11)
   4.6296e-05 prot_P51161 [cytosol] + pmet_HMR_0270 [extracellular] -> (7Z)-octadecenoic acid [cytosol]
   Genes: FABP6

196. (No12)
   4.6296e-05 prot_P15090 [cytosol] + pmet_HMR_0270 [extracellular] -> (7Z)-octadecenoic acid [cytosol]
   Genes: FABP4

197. (No13)
   4.6296e-05 prot_A6NFH5 [cytosol] + pmet_HMR_0270 [extracellular] -> (7Z)-octadecenoic acid [cytosol]
   Genes: FABP12

198. (No14)
   4.6296e-05 prot_Q0Z7S8 [cytosol] + pmet_HMR_0270 [extracellular] -> (7Z)-octadecenoic acid [cytosol]
   Genes: FABP9

199. (arm)
   (7Z)-tetradecenoic acid -> pmet_HMR_0203  (extracellular)
   Genes: SLC27A6 or FABP3 or SLC27A1 or CD36 or SLC27A3 or FABP2 or FABP1 or FABP7 or FABP5 or SLC27A4 or FABP6 or FABP4 or FABP12 or FABP9

200. (No1)
   4.6296e-05 prot_Q9Y2P4 [cytosol] + pmet_HMR_0203 [extracellular] -> (7Z)-tetradecenoic acid [cytosol]
   Genes: SLC27A6

201. HMR 0207
   (7Z)-tetradecenoic acid [cytosol] + ATP [cytosol] + H2O [cytosol] -> (7Z)-tetradecenoic acid [extracellular] + ADP [cytosol] + H+ [cytosol] + Pi [cytosol]
   Genes: ABCA1

202. (No2)
   4.6296e-05 prot_P05413 [cytosol] + pmet_HMR_0203 [extracellular] -> (7Z)-tetradecenoic acid [cytosol]
   Genes: FABP3

203. (No3)
   4.6296e-05 prot_Q6PCB7 [cytosol] + pmet_HMR_0203 [extracellular] -> (7Z)-tetradecenoic acid [cytosol]
   Genes: SLC27A1

204. (No4)
   4.6296e-05 prot_P16671 [cytosol] + pmet_HMR_0203 [extracellular] -> (7Z)-tetradecenoic acid [cytosol]
   Genes: CD36

205. (No5)
   4.6296e-05 prot_Q5K4L6 [cytosol] + pmet_HMR_0203 [extracellular] -> (7Z)-tetradecenoic acid [cytosol]
   Genes: SLC27A3

206. (No6)
   4.6296e-05 prot_P12104 [cytosol] + pmet_HMR_0203 [extracellular] -> (7Z)-tetradecenoic acid [cytosol]
   Genes: FABP2

207. (No7)
   4.6296e-05 prot_P07148 [cytosol] + pmet_HMR_0203 [extracellular] -> (7Z)-tetradecenoic acid [cytosol]
   Genes: FABP1

208. (No8)
   4.6296e-05 prot_O15540 [cytosol] + pmet_HMR_0203 [extracellular] -> (7Z)-tetradecenoic acid [cytosol]
   Genes: FABP7

209. (No9)
   4.6296e-05 prot_Q01469 [cytosol] + pmet_HMR_0203 [extracellular] -> (7Z)-tetradecenoic acid [cytosol]
   Genes: FABP5

210. (No10)
   4.6296e-05 prot_Q6P1M0 [cytosol] + pmet_HMR_0203 [extracellular] -> (7Z)-tetradecenoic acid [cytosol]
   Genes: SLC27A4

211. (No11)
   4.6296e-05 prot_P51161 [cytosol] + pmet_HMR_0203 [extracellular] -> (7Z)-tetradecenoic acid [cytosol]
   Genes: FABP6

212. (No12)
   4.6296e-05 prot_P15090 [cytosol] + pmet_HMR_0203 [extracellular] -> (7Z)-tetradecenoic acid [cytosol]
   Genes: FABP4

213. (No13)
   4.6296e-05 prot_A6NFH5 [cytosol] + pmet_HMR_0203 [extracellular] -> (7Z)-tetradecenoic acid [cytosol]
   Genes: FABP12

214. (No14)
   4.6296e-05 prot_Q0Z7S8 [cytosol] + pmet_HMR_0203 [extracellular] -> (7Z)-tetradecenoic acid [cytosol]
   Genes: FABP9

215. (arm)
   (9E)-tetradecenoic acid -> pmet_HMR_0199  (extracellular)
   Genes: SLC27A6 or FABP3 or SLC27A1 or CD36 or SLC27A3 or FABP2 or FABP1 or FABP7 or FABP5 or SLC27A4 or FABP6 or FABP4 or FABP12 or FABP9

216. (No1)
   4.6296e-05 prot_Q9Y2P4 [cytosol] + pmet_HMR_0199 [extracellular] -> (9E)-tetradecenoic acid [cytosol]
   Genes: SLC27A6

217. HMR_0202
   (9E)-tetradecenoic acid [cytosol] + ATP [cytosol] + H2O [cytosol] -> (9E)-tetradecenoic acid [extracellular] + ADP [cytosol] + H+ [cytosol] + Pi [cytosol]
   Genes: ABCA1

218. (No2)
   4.6296e-05 prot_P05413 [cytosol] + pmet_HMR_0199 [extracellular] -> (9E)-tetradecenoic acid [cytosol]
   Genes: FABP3

219. (No3)
   4.6296e-05 prot_Q6PCB7 [cytosol] + pmet_HMR_0199 [extracellular] -> (9E)-tetradecenoic acid [cytosol]
   Genes: SLC27A1

220. (No4)
   4.6296e-05 prot_P16671 [cytosol] + pmet_HMR_0199 [extracellular] -> (9E)-tetradecenoic acid [cytosol]
   Genes: CD36

221. (No5)
   4.6296e-05 prot_Q5K4L6 [cytosol] + pmet_HMR_0199 [extracellular] -> (9E)-tetradecenoic acid [cytosol]
   Genes: SLC27A3

222. (No6)
   4.6296e-05 prot_P12104 [cytosol] + pmet_HMR_0199 [extracellular] -> (9E)-tetradecenoic acid [cytosol]
   Genes: FABP2

223. (No7)
   4.6296e-05 prot_P07148 [cytosol] + pmet_HMR_0199 [extracellular] -> (9E)-tetradecenoic acid [cytosol]
   Genes: FABP1

224. (No8)
   4.6296e-05 prot_O15540 [cytosol] + pmet_HMR_0199 [extracellular] -> (9E)-tetradecenoic acid [cytosol]
   Genes: FABP7

225. (No9)
   4.6296e-05 prot_Q01469 [cytosol] + pmet_HMR_0199 [extracellular] -> (9E)-tetradecenoic acid [cytosol]
   Genes: FABP5

226. (No10)
   4.6296e-05 prot_Q6P1M0 [cytosol] + pmet_HMR_0199 [extracellular] -> (9E)-tetradecenoic acid [cytosol]
   Genes: SLC27A4

227. (No11)
   4.6296e-05 prot_P51161 [cytosol] + pmet_HMR_0199 [extracellular] -> (9E)-tetradecenoic acid [cytosol]
   Genes: FABP6

228. (No12)
   4.6296e-05 prot_P15090 [cytosol] + pmet_HMR_0199 [extracellular] -> (9E)-tetradecenoic acid [cytosol]
   Genes: FABP4

229. (No13)
   4.6296e-05 prot_A6NFH5 [cytosol] + pmet_HMR_0199 [extracellular] -> (9E)-tetradecenoic acid [cytosol]
   Genes: FABP12

230. (No14)
   4.6296e-05 prot_Q0Z7S8 [cytosol] + pmet_HMR_0199 [extracellular] -> (9E)-tetradecenoic acid [cytosol]
   Genes: FABP9

231. (arm)
   (9Z,12Z,15Z,18Z)-TTA -> pmet_HMR_0416  (extracellular)
   Genes: SLC27A6 or FABP3 or SLC27A1 or CD36 or SLC27A3 or FABP2 or FABP1 or FABP7 or FABP5 or SLC27A4 or FABP6 or FABP4 or FABP12 or FABP9

232. (No1)
   4.6296e-05 prot_Q9Y2P4 [cytosol] + pmet_HMR_0416 [extracellular] -> (9Z,12Z,15Z,18Z)-TTA [cytosol]
   Genes: SLC27A6

233. HMR 0419
   (9Z,12Z,15Z,18Z)-TTA [cytosol] + ATP [cytosol] + H2O [cytosol] -> (9Z,12Z,15Z,18Z)-TTA [extracellular] + ADP [cytosol] + H+ [cytosol] + Pi [cytosol]
   Genes: ABCA1

234. (No2)
   4.6296e-05 prot_P05413 [cytosol] + pmet_HMR_0416 [extracellular] -> (9Z,12Z,15Z,18Z)-TTA [cytosol]
   Genes: FABP3

235. (No3)
   4.6296e-05 prot_Q6PCB7 [cytosol] + pmet_HMR_0416 [extracellular] -> (9Z,12Z,15Z,18Z)-TTA [cytosol]
   Genes: SLC27A1

236. (No4)
   4.6296e-05 prot_P16671 [cytosol] + pmet_HMR_0416 [extracellular] -> (9Z,12Z,15Z,18Z)-TTA [cytosol]
   Genes: CD36

237. (No5)
   4.6296e-05 prot_Q5K4L6 [cytosol] + pmet_HMR_0416 [extracellular] -> (9Z,12Z,15Z,18Z)-TTA [cytosol]
   Genes: SLC27A3